Organism: Oikopleura dioica. Proteins placed by automatic annotation (unreviewed entries).

Member: fructose-bisphosphatase (EC 3.1.3.11). Genes: GSOID_T00010838001 (E4XH68)
  beta-D-fructose 1,6-bisphosphate + H2O = beta-D-fructose 6-phosphate + phosphate [RHEA:11064]
Member: triose-phosphate isomerase (EC 5.3.1.1); methylglyoxal synthase (EC 4.2.3.3). Genes: GSOID_T00011605001 (E4WXH1)
  D-glyceraldehyde 3-phosphate = dihydroxyacetone phosphate [RHEA:18585]
  dihydroxyacetone phosphate = methylglyoxal + phosphate [RHEA:17937]
Member: pyruvate carboxylase (EC 6.4.1.1). Genes: GSOID_T00006037001 (E4WTD0)
  hydrogencarbonate + pyruvate + ATP = oxaloacetate + ADP + phosphate + H(+) [RHEA:20844]

Pathway: gluconeogenesis (carbohydrate biosynthesis) in Oikopleura dioica.
